Entner-Doudoroff pathway in Erythrobacter litoralis

Class: Carbohydrate metabolism. Proteins placed by automatic annotation (unreviewed entries).

Member: phosphogluconate dehydratase (EC 4.2.1.12). Genes: edd (EH32_10970, A0A074MN28)
  6-phospho-D-gluconate = 2-dehydro-3-deoxy-6-phospho-D-gluconate + H2O [RHEA:17277]
